Valine, leucine and isoleucine degradation in unclassified Succinivibrionaceae (metagenomic species pangenome msp_1151)
Subsystem of Gut microbiome atlas model msp_1151, a genome-scale metabolic model of unclassified Succinivibrionaceae (metagenomic species pangenome msp_1151). It holds 4 reactions.
The model file names no subsystems; reactions are grouped by the subsystem or pathway that their identifiers have in BiGG, VMH, KEGG or MetaCyc, so a group may be only a fragment of its pathway.

1. L-Leucine:2-oxoglutarate aminotransferase (rxn00806), EC 2.6.1.42, 2.6.1.6, 2.6.1.67
   2-Oxoglutarate + L-Leucine <=> L-Glutamate + 4MOP  (cytosol)

2. L-Valine:2-oxoglutarate aminotransferase (rxn00903), EC 2.6.1.42, 2.6.1.6
   2-Oxoglutarate + L-Valine <=> L-Glutamate + 3-Methyl-2-oxobutanoate  (cytosol)

3. L-Isoleucine:2-oxoglutarate aminotransferase (rxn01575), EC 2.6.1.42
   2-Oxoglutarate + L-Isoleucine <=> L-Glutamate + 3MOP  (cytosol)

4. Propanoyl-CoA:carbon-dioxide ligase (ADP-forming) (rxn01355), EC 6.4.1.3
   ATP + Propionyl-CoA + H2CO3 => ADP + Phosphate + H+ + D-methylmalonyl-CoA  (cytosol)